L-methionine biosynthesis via de novo pathway in Streptomyces hundungensis

Class: Amino-acid biosynthesis. Proteins placed by automatic annotation (unreviewed entries).

Sub-pathway: L-homoserine from L-aspartate
Step 1 of 3: aspartate kinase (EC 2.7.2.4). Genes: ask (DWB77_04172, A0A387HF02)
  L-aspartate + ATP = 4-phospho-L-aspartate + ADP [RHEA:23776]
Step 2 of 3: aspartate-semialdehyde dehydrogenase (EC 1.2.1.11). Genes: asd_2 (DWB77_05050, A0A387HPF4)
  L-aspartate 4-semialdehyde + phosphate + NADP(+) = 4-phospho-L-aspartate + NADPH + H(+) [RHEA:24284]
Step 3 of 3: homoserine dehydrogenase (EC 1.1.1.3). Genes: hom (DWB77_02569, A0A387HI94)
  L-homoserine + NAD(+) = L-aspartate 4-semialdehyde + NADH + H(+) [RHEA:15757]
  L-homoserine + NADP(+) = L-aspartate 4-semialdehyde + NADPH + H(+) [RHEA:15761]
